Organism: Thiomicrorhabdus sediminis. Proteins placed by automatic annotation (unreviewed entries).

Member: chorismate lyase (EC 4.1.3.40). Genes: ubiC (FE785_10555, A0A4P9K7J5)
  chorismate = 4-hydroxybenzoate + pyruvate [RHEA:16505]
Member: 4-hydroxybenzoate polyprenyltransferase (EC 2.5.1.39). Genes: ubiA (FE785_10575, A0A4P9K7F3)
  all-trans-octaprenyl diphosphate + 4-hydroxybenzoate = 4-hydroxy-3-(all-trans-octaprenyl)benzoate + diphosphate [RHEA:27782]
Member: 2-methoxy-6-polyprenyl-1,4-benzoquinol methylase (EC 2.1.1.201); demethylmenaquinone methyltransferase (EC 2.1.1.163). Genes: ubiE (FE785_02155, A0A4P9K495)
  a 2-methoxy-6-(all-trans-polyprenyl)benzene-1,4-diol + S-adenosyl-L-methionine = a 5-methoxy-2-methyl-3-(all-trans-polyprenyl)benzene-1,4-diol + S-adenosyl-L-homocysteine + H(+) [RHEA:28286]
  a 2-demethylmenaquinol + S-adenosyl-L-methionine = a menaquinol + S-adenosyl-L-homocysteine + H(+) [RHEA:42640]
Member: 3-demethylubiquinol 3-O-methyltransferase (EC 2.1.1.64); 2-polyprenyl-6-hydroxyphenol methylase (EC 2.1.1.222). Genes: ubiG (FE785_05390, A0A4P9K9I2)
  a 3-demethylubiquinol + S-adenosyl-L-methionine = a ubiquinol + S-adenosyl-L-homocysteine + H(+) [RHEA:44380]
  a 3-(all-trans-polyprenyl)benzene-1,2-diol + S-adenosyl-L-methionine = a 2-methoxy-6-(all-trans-polyprenyl)phenol + S-adenosyl-L-homocysteine + H(+) [RHEA:31411]
Other members. Genes: ubiB (FE785_02145, A0A4P9K3Q9), ubiK (FE785_01105, A0A4P9K530), FE785_03970 (A0A4P9K6B9), FE785_03975 (A0A4P9K7M5)

Pathway: ubiquinone biosynthesis (cofactor biosynthesis) in Thiomicrorhabdus sediminis.
